Aeromonas_bestiarum_S25_bc25_testmultiplegenomes (TheMEMOLab/SalmonMicrobialGenomeAtlas_SMGA): Pentose and glucuronate interconversions
Organism: Aeromonas bestiarum
10 reactions and 9 genes.
The model file names no subsystems; reactions are grouped by the subsystem or pathway that their identifiers have in BiGG, VMH, KEGG or MetaCyc, so a group may be only a fragment of its pathway.

1. UTP alpha D glucose 1 phosphate uridylyltransferase (R_rxn00213), EC 2.7.7.9
   UTP + D-Glucose 1-phosphate => Diphosphate + UDPglucose  (cytosol)
   Genes: Aeromonas_bestiarum_S25_bc25__testmultiplegenomes.RAST.CDS.4027

2. UDP glucose NAD plus 6 oxidoreductase (R_rxn00211), EC 1.1.1.22
   H2O + 2 NAD+ + UDPglucose <=> 3 H+ + 2 NADH + UDP-D-glucuronate  (cytosol)
   Genes: Aeromonas_bestiarum_S25_bc25__testmultiplegenomes.RAST.CDS.1151

3. ATP D ribulose 5 phosphotransferase (R_rxn01114), EC 2.7.1.16, 2.7.1.47
   ATP + D-Ribulose => H+ + ADP + D-Ribulose 5-phosphate  (cytosol)
   Genes: Aeromonas_bestiarum_S25_bc25__testmultiplegenomes.RAST.CDS.2181

4. 2 Dehydro 3 deoxy D gluconate NAD plus 5 oxidoreductase (R_rxn01124), EC 1.1.1.125, 1.1.1.127
   NAD+ + 2-Dehydro-3-deoxy-D-gluconate <=> H+ + NADH + 2,5-Diketo-3-deoxy-D-gluconate  (cytosol)
   Genes: Aeromonas_bestiarum_S25_bc25__testmultiplegenomes.RAST.CDS.3478

5. 5 Dehydro 4 deoxy D glucuronate ketol isomerase (R_rxn03043), EC 5.3.1.17
   5 Dehydro 4 deoxy D glucuronate <=> 2,5-Diketo-3-deoxy-D-gluconate  (cytosol)
   Genes: Aeromonas_bestiarum_S25_bc25__testmultiplegenomes.RAST.CDS.3479

6. L Arabinose aldose ketose isomerase (R_rxn01292), EC 5.3.1.4
   L-Arabinose <=> L-Ribulose  (cytosol)
   Genes: Aeromonas_bestiarum_S25_bc25__testmultiplegenomes.RAST.CDS.2179

7. ATP L ribulose 5 phosphotransferase (R_rxn01763), EC 2.7.1.16
   ATP + L-Ribulose => H+ + ADP + L-Ribulose 5-phosphate  (cytosol)
   Genes: Aeromonas_bestiarum_S25_bc25__testmultiplegenomes.RAST.CDS.2181

8. L ribulose 5 phosphate 4 epimerase (R_rxn04082), EC 5.1.3.4
   L-Ribulose 5-phosphate <=> D-Xylulose 5-phosphate  (cytosol)
   Genes: Aeromonas_bestiarum_S25_bc25__testmultiplegenomes.RAST.CDS.2180

9. ATP L xylulose 1 phosphotransferase (R_rxn01390), EC 2.7.1.5
   ATP + L-Xylulose => H+ + ADP + xu1p_L  (cytosol)
   Genes: Aeromonas_bestiarum_S25_bc25__testmultiplegenomes.RAST.CDS.3803

10. L lyxose aldose ketose isomerase (R_rxn01394), EC 5.3.1.-
   L-Xylulose <=> L-Lyxose  (cytosol)
   Genes: Aeromonas_bestiarum_S25_bc25__testmultiplegenomes.RAST.CDS.3802

Genes: Aeromonas_bestiarum_S25_bc25__testmultiplegenomes.RAST.CDS.1151, Aeromonas_bestiarum_S25_bc25__testmultiplegenomes.RAST.CDS.4027, Aeromonas_bestiarum_S25_bc25__testmultiplegenomes.RAST.CDS.2181, Aeromonas_bestiarum_S25_bc25__testmultiplegenomes.RAST.CDS.3478, Aeromonas_bestiarum_S25_bc25__testmultiplegenomes.RAST.CDS.2179, Aeromonas_bestiarum_S25_bc25__testmultiplegenomes.RAST.CDS.3803, Aeromonas_bestiarum_S25_bc25__testmultiplegenomes.RAST.CDS.3802, Aeromonas_bestiarum_S25_bc25__testmultiplegenomes.RAST.CDS.3479, Aeromonas_bestiarum_S25_bc25__testmultiplegenomes.RAST.CDS.2180